MapMan bin: RNA biosynthesis > RNA polymerase II-dependent transcription > transcription co-activation > MEDIATOR complex > regulatory kinase module > component CycC
Species: Allium sativum
Database: MapMan bin assignment (PLAZA 5.0)
Identifier: 15.3.4.4.4.4
Parent bin: RNA biosynthesis > RNA polymerase II-dependent transcription > transcription co-activation > MEDIATOR complex > regulatory kinase module

Genes assigned to this bin (1):
- Asa4G02383
